D-alanine biosynthesis in Sphaerotilus mobilis

Class: Amino-acid biosynthesis. Proteins placed by automatic annotation (unreviewed entries).

Sub-pathway: D-alanine from L-alanine
Step 1 of 1: alanine racemase (EC 5.1.1.1). Genes: EV685_3100 (A0A4Q7LC18)
  L-alanine = D-alanine [RHEA:20249]
